# Nicotinate and nicotinamide metabolism - Halotia branconii
KEGG pathway hbq00760
Organism: Halotia branconii (Prokaryotes > Bacteria > Cyanobacteriota > Halotia)
The steps and any description are KEGG's general ones. This genome's genes are matched to them by orthology.
Class: Metabolism > Metabolism of cofactors and vitamins

[NAD biosynthesis, aspartate => quinolinate => NAD (module M00115, complete in this genome)]
1) L-Aspartate => Iminoaspartate. L-Aspartate + Oxygen <=> Iminoaspartate + Hydrogen peroxide (R00481, EC 1.4.3.16). Catalysed by L-aspartate oxidase: nadB (QI031_00595).
2) Iminoaspartate => Quinolinate. Quinolinate + 2 H2O + Orthophosphate <=> Iminoaspartate + Glycerone phosphate (R04292, EC 2.5.1.72). Catalysed by quinolinate synthase: nadA (QI031_03955).
3) Quinolinate => Nicotinate D-ribonucleotide. Nicotinate D-ribonucleotide + Diphosphate + CO2 <=> Quinolinate + 5-Phospho-alpha-D-ribose 1-diphosphate (R03348, EC 2.4.2.19). Catalysed by nicotinate-nucleotide pyrophosphorylase (carboxylating): nadC (QI031_21735).
4) Nicotinate D-ribonucleotide <=> Deamino-NAD+. ATP + Nicotinate D-ribonucleotide <=> Diphosphate + Deamino-NAD+ (R03005, EC 2.7.7.18). Catalysed by nicotinate-nucleotide adenylyltransferase: QI031_02330, nadD (QI031_13190).
5) Deamino-NAD+ => NAD+. ATP + Deamino-NAD+ + L-Glutamine + H2O <=> AMP + Diphosphate + NAD+ + L-Glutamate (R00257, EC 6.3.5.1). Catalysed by NAD+ synthase (glutamine-hydrolysing): QI031_02320.

[Further reactions]
- Succinate semialdehyde => Succinate. Succinate semialdehyde + NAD+ + H2O <=> Succinate + NADH + H+ (R00713, EC 1.2.1.16). Catalysed by succinate-semialdehyde dehydrogenase / glutarate-semialdehyde dehydrogenase: QI031_12410.
- Succinate semialdehyde => Succinate. Succinate semialdehyde + NADP+ + H2O <=> Succinate + NADPH + H+ (R00714, EC 1.2.1.16, 1.2.1.79). Catalysed by succinate-semialdehyde dehydrogenase / glutarate-semialdehyde dehydrogenase: QI031_12410.
- Nicotinate D-ribonucleotide <=> Nicotinate. Nicotinate D-ribonucleotide + Diphosphate + ADP + Orthophosphate <=> Nicotinate + 5-Phospho-alpha-D-ribose 1-diphosphate + ATP + H2O + H+ (R01724, EC 6.3.4.21). Catalysed by nicotinate phosphoribosyltransferase: QI031_02335.
- Nicotinate D-ribonucleotide => Nicotinate D-ribonucleoside. Nicotinate D-ribonucleotide + H2O <=> Nicotinate D-ribonucleoside + Orthophosphate (R03346, EC 3.1.3.5). Catalysed by 5'/3'-nucleotidase: surE (QI031_00710), surE (QI031_07445).
- Nicotinamide D-ribonucleotide <=> NAD+. ATP + Nicotinamide D-ribonucleotide <=> Diphosphate + NAD+ (R00137, EC 2.7.7.18). Catalysed by nicotinate-nucleotide adenylyltransferase: QI031_02330, nadD.
- NAD+ => NADP+. ATP + NAD+ <=> ADP + NADP+ (R00104, EC 2.7.1.23). Catalysed by NAD+ kinase: QI031_08080, QI031_12230.
- NAD+ <=> NADP+. NADPH + NAD+ + H+ <=> NADP+ + NADH + H+ (R13176, EC 7.1.1.1). Catalysed by proton-translocating NAD(P)+ transhydrogenase subunit alpha: QI031_19620, QI031_19625; proton-translocating NAD(P)+ transhydrogenase subunit beta: QI031_19630.
- Nicotinamide D-ribonucleotide => Nicotinamide-beta-riboside. Nicotinamide D-ribonucleotide + H2O <=> Nicotinamide-beta-riboside + Orthophosphate (R02323, EC 3.1.3.5). Catalysed by 5'/3'-nucleotidase: surE.

[Modules complete in this genome]
- NAD biosynthesis, aspartate => quinolinate => NAD (M00115)
